glycine degradation

Organism: Oryza punctata
Source: OpunctataCyc enzyme list, placed on PMN pathways by enzyme name (computationally predicted pathway/genome database)

Identifier: PWY0-1608
Pathway class: Glycine Degradation
Evidence in the reference record: experimental

Reactions in order:
1. glycine + a tetrahydrofolate + NAD+ => a 5,10-methylenetetrahydrofolate + ammonium + CO2 + NADH (EC 1.4.1.27; GCVMULTI-RXN)
   enzyme: gcv system, encoded by OPUNC02G04500, OPUNC02G04540, OPUNC06G21870
2. glycine + a 5,10-methylenetetrahydrofolate + H2O <=> L-serine + a tetrahydrofolate (EC 2.1.2.1; GLYOHMETRANS-RXN)
   enzyme: 5,10-methylenetetrahydrofolate:glycine hydroxymethyltransferase, encoded by OPUNC01G37730, OPUNC11G10850, OPUNC12G08660, OPUNC03G30690, OPUNC05G15390
3. L-serine => pyruvate + ammonium (EC 4.3.1.17; 4.3.1.17-RXN)
   enzyme: L-serine deaminase, encoded by OPUNC04G18920

Genes (9): OPUNC02G04500, OPUNC02G04540, OPUNC06G21870, OPUNC01G37730, OPUNC11G10850, OPUNC12G08660, OPUNC03G30690, OPUNC05G15390, OPUNC04G18920
